Pathway: Two-component system - Thermoanaerobacter pseudethanolicus
KEGG pathway tpd02020
Organism: Thermoanaerobacter pseudethanolicus (Prokaryotes > Bacteria > Clostridia > Thermoanaerobacter)
Derived from the reference map by orthology, which does not show that the pathway is active here.
Class: Environmental Information Processing > Signal transduction

Interactions and regulation (reference wiring, genes placed by orthology)
  Key: -> activation, -| inhibition, => induced expression, =| repressed expression, --- binding, -+- dissociation, ..> indirect effect, -/- lost interaction, ... state change.
  Orthophosphate is linked to Teth39_0826 [phoR] (relation type not given)
  Teth39_0826 [phoR] -> Teth39_0825 [phoB1] (phosphorylation)
  Potassium cation -> Teth39_0496 [kdpD]
  Teth39_0729 [rpoN] => Teth39_1070 [pilA]
  the complex of Teth39_1232 [cheA] + Teth39_1378 [mcp] group (Teth39_1378 [mcp], Teth39_1768 [mcp], Teth39_1825 [mcp], Teth39_1838 [mcp], Teth39_2250 [mcp]) + Teth39_1010 [cheW]/Teth39_1231 [cheW] -> Teth39_1243 [cheY]; Teth39_1233 [cheB] (phosphorylation)
  Teth39_1233 [cheB] -| Teth39_1378 [mcp] group (demethylation)
  Teth39_1172 [cheR] -> Teth39_1378 [mcp] group (methylation)
  Teth39_1786 [flgM] -| Teth39_1228 [fliA]

Genes
  Teth39_0826: multi-sensor signal transduction histidine kinase [K07636; EC 2.7.13.3]
  Teth39_0825: two component transcriptional regulator, winged helix family [K07658]
  Teth39_0827: phosphate binding protein [K02040]
  Teth39_0166: 2-alkenal reductase [K04771; EC 3.4.21.107]
  Teth39_1779: flagellin domain protein [K02406]
  Teth39_1228: RNA polymerase, sigma 28 subunit, FliA/WhiG [K02405]
  Teth39_1739: MotA/TolQ/ExbB proton channel [K02556]
  Teth39_0496: osmosensitive K+ channel signal transduction histidine kinase, sensor domain [K07646; EC 2.7.13.3]
  Teth39_0001: chromosomal replication initiator protein DnaA [K02313]
  Teth39_2116: response regulator receiver protein [K02490]
  Teth39_1109: sporulation transcriptional activator Spo0A [K07699]
  Teth39_0337: Malate dehydrogenase (oxaloacetate-decarboxylating) (NADP(+)) [K00027; EC 1.1.1.38]
  Teth39_1733: Accessory gene regulator B [K07813]
  Teth39_1801: major facilitator superfamily MFS_1 [K08177]
  Teth39_1780: carbon storage regulator, CsrA [K03563]
  Teth39_0065: type II secretion system protein E [K02283; EC 7.4.2.8]
  Teth39_2224: type II secretion system protein E [K02283; EC 7.4.2.8]
  Teth39_0066: type II secretion system protein [K12510]
  Teth39_2223: type II secretion system protein [K12510]
  Teth39_0067: hypothetical protein [K12511]
  Teth39_2222: hypothetical protein [K12511]
  Teth39_1664: nitrogen regulatory protein P-II [K04751]
  Teth39_1496: glutamine synthetase, type I [K01915; EC 6.3.1.2]
  Teth39_1666: glutamine synthetase, catalytic region [K01915; EC 6.3.1.2]
  Teth39_0729: RNA polymerase, sigma 54 subunit, RpoN [K03092]
  Teth39_1070: Tfp pilus assembly protein PilE-like protein [K02650]
  Teth39_1172: MCP methyltransferase, CheR-type [K00575; EC 2.1.1.80]
  Teth39_1378: methyl-accepting chemotaxis sensory transducer [K03406]
  Teth39_1768: methyl-accepting chemotaxis sensory transducer with Cache sensor [K03406]
  Teth39_1825: methyl-accepting chemotaxis sensory transducer [K03406]
  Teth39_1838: methyl-accepting chemotaxis sensory transducer with Cache sensor [K03406]
  Teth39_2250: methyl-accepting chemotaxis sensory transducer [K03406]
  Teth39_1010: CheW protein [K03408]
  Teth39_1231: CheW protein [K03408]
  Teth39_1232: CheA signal transduction histidine kinase [K03407; EC 2.7.13.3]
  Teth39_1243: response regulator receiver protein, CheY [K03413]
  Teth39_1233: CheB methylesterase [K03412; EC 3.1.1.61, 3.5.1.44]
  Teth39_0957: transcriptional regulator, Crp/Fnr family [K10914]
  Teth39_2267: transcriptional regulator, Crp/Fnr family [K10914]
  Teth39_1786: hypothetical protein [K02398]
  Teth39_0302: PAS/PAC sensor signal transduction histidine kinase
